Plantibacter_sp__Leaf1_SEED_model (roschlec/phdproject): Reactions with no subsystem (part 1 of 3)
Organism: Plantibacter sp. Leaf1
372 reactions and 315 genes.

- H2O + N-Acyl-L-aspartate <=> L-Aspartate + Carboxylic acid in the cytosol_0. N-Acyl-L-aspartate amidohydrolase (EC 3.5.1.15), encoded by fig|1735669.4.peg.2965.
- H2O + gly-asp-L <=> Glycine + L-Aspartate in the cytosol_0. aminopeptidase (EC 3.4.13.18), encoded by (fig|1735669.4.peg.1604 or fig|1735669.4.peg.263 or fig|1735669.4.peg.2388) or (fig|1735669.4.peg.1593 or fig|1735669.4.peg.908) or fig|1735669.4.peg.1843.
- H2O + Gly-Phe <=> Glycine + L-Phenylalanine in the cytosol_0. Gly-Phe aminopeptidase (EC 3.4.11.2), encoded by (fig|1735669.4.peg.1604 or fig|1735669.4.peg.2388 or fig|1735669.4.peg.263) or (fig|1735669.4.peg.1593 or fig|1735669.4.peg.908) or fig|1735669.4.peg.1843.
- H2O + L-alanylglycine <=> Glycine + L-Alanine in the cytosol_0. aminopeptidase (EC 3.4.13.18), encoded by (fig|1735669.4.peg.1604 or fig|1735669.4.peg.263 or fig|1735669.4.peg.2388) or (fig|1735669.4.peg.1593 or fig|1735669.4.peg.908) or fig|1735669.4.peg.1843.
- H2O + Gly-Tyr <=> Glycine + L-Tyrosine in the cytosol_0. Gly-Try aminopeptidase (EC 3.4.11.2), encoded by (fig|1735669.4.peg.1604 or fig|1735669.4.peg.263 or fig|1735669.4.peg.2388) or (fig|1735669.4.peg.908 or fig|1735669.4.peg.1593) or fig|1735669.4.peg.1843.
- H2O + Gly-Gln <=> Glycine + L-Glutamine in the cytosol_0. aminopeptidase (EC 3.4.13.18), encoded by (fig|1735669.4.peg.263 or fig|1735669.4.peg.2388 or fig|1735669.4.peg.1604) or (fig|1735669.4.peg.908 or fig|1735669.4.peg.1593) or fig|1735669.4.peg.1843.
- H2O + Gly-Cys <=> Glycine + L-Cysteine in the cytosol_0. Gly-Cys aminopeptidase (EC 3.4.11.2), encoded by (fig|1735669.4.peg.263 or fig|1735669.4.peg.2388 or fig|1735669.4.peg.1604) or (fig|1735669.4.peg.1593 or fig|1735669.4.peg.908) or fig|1735669.4.peg.1843.
- H2O + gly-glu-L <=> L-Glutamate + Glycine in the cytosol_0. methionyl aminopeptidase, encoded by (fig|1735669.4.peg.1604 or fig|1735669.4.peg.2388 or fig|1735669.4.peg.263) or (fig|1735669.4.peg.908 or fig|1735669.4.peg.1593) or fig|1735669.4.peg.1843.
- ATP + L-Glutamate + 10-Formyltetrahydrofolate => ADP + Phosphate + H+ + 10-Formyl-THF-L-glutamate in the cytosol_0. 10-Formyltetrahydrofolate:L-glutamate ligase (ADP-forming) (EC 6.3.2.12, 6.3.2.17), encoded by fig|1735669.4.peg.1819 and fig|1735669.4.peg.1819.
- H2O + ala-L-glu-L <=> L-Glutamate + L-Alanine in the cytosol_0. methionyl aminopeptidase, encoded by (fig|1735669.4.peg.1604 or fig|1735669.4.peg.2388 or fig|1735669.4.peg.263) or (fig|1735669.4.peg.908 or fig|1735669.4.peg.1593) or fig|1735669.4.peg.1843.
- 2-Oxoglutarate + 4-Hydroxy-L-glutamate <=> L-Glutamate + 4-Hydroxy-2-oxoglutarate in the cytosol_0. 4-Hydroxy-L-glutamate:2-oxoglutarate aminotransferase (EC 2.6.1.23), encoded by fig|1735669.4.peg.2913 or fig|1735669.4.peg.816 or fig|1735669.4.peg.2037 or fig|1735669.4.peg.71 or fig|1735669.4.peg.1180 or fig|1735669.4.peg.2610.
- ATP + L-Glutamate + H+ <=> ADP + L-Glutamyl 1-phosphate in the cytosol_0. ATP:L-glutamate 1-phosphotransferase (EC 2.7.2.13), encoded by fig|1735669.4.peg.1473.
- 0.0250106 Peptidoglycan polymer (n subunits) + 0.00309647 Menaquinone 8 + 0.00309647 2-Demethylmenaquinone 8 + 0.211073 L-Threonine + 0.0250106 core oligosaccharide lipid A + 0.00309647 Cu2+ + 0.00309647 FAD + 0.0160207 TTP + 35.5403 H2O + 0.010648 Stearoylcardiolipin (B. subtilis) + DNA replication + 0.127801 L-Methionine + 0.00309647 K+ + 0.00309647 Ubiquinone-8 + 0.00309647 Ca2+ + RNA transcription + 0.0160207 dCTP + 0.010648 Diisoheptadecanoylphosphatidylglycerol + 0.0908319 UTP + 0.00309647 fe3 + 0.00309647 NAD + 0.219088 L-Glutamate + 0.0792636 L-Histidine + 0.00309647 Zn2+ + 0.246697 L-Arginine + 0.00309647 GSH + 0.00309647 S-Adenosyl-L-methionine + 0.00309647 Putrescine + 0.0250106 Bactoprenyl diphosphate + 0.50987 Glycine + 0.010648 Diisoheptadecanoylphosphatidylethanolamine + 0.00309647 Tetrahydrofolate + 0.0761465 L-Cysteine + 0.010648 Dianteisoheptadecanoylphosphatidylglycerol + 0.200831 L-Asparagine + 0.010648 Dianteisoheptadecanoylphosphatidylethanolamine + 0.241799 L-Isoleucine + 0.352233 L-Valine + 0.427934 L-Alanine + 0.00309647 Spermidine + 0.00309647 Riboflavin + 0.200831 L-Aspartate + 0.0160207 dGTP + 0.0160207 dATP + 0.00309647 Mn2+ + 0.120677 L-Tyrosine + 0.00309647 Sulfate + 0.00309647 CoA + 0.219088 L-Glutamine + 0.00309647 Co2+ + 0.00309647 10-Formyltetrahydrofolate + 0.00309647 Fe2+ + 0.184355 L-Proline + 0.010648 Phosphatidylglycerol dioctadecanoyl + Protein biosynthesis + 0.135407 GTP + 0.00309647 TPP + 0.00309647 Siroheme + 0.00309647 5-Methyltetrahydrofolate + 40.1102 ATP + 0.00309647 Mg + 0.179456 L-Serine + 0.0472019 L-Tryptophan + 0.010648 Isoheptadecanoylcardiolipin (B. subtilis) + 0.00309647 Pyridoxal phosphate + 0.00309647 Calomide + 0.00309647 Heme + 0.0841036 CTP + 0.154519 L-Phenylalanine + 0.285438 L-Lysine + 0.375389 L-Leucine + 0.010648 phosphatidylethanolamine dioctadecanoyl + 0.010648 Anteisoheptadecanoylcardiolipin (B. subtilis) + 0.00309647 NADP + 0.00309647 Cl- + 0.00309647 ACP => 0.00309647 Dimethylbenzimidazole + 0.00309647 Cobinamide + Biomass + 40 H+ + 40 ADP + 0.484601 PPi + 0.00309647 apo-ACP + 0.0250106 Peptidoglycan polymer (n-1 subunits) + 39.9969 Phosphate in the cytosol_0. GramNegativeBiomass auto biomass, no gene assigned.
- Prenol-45n teichoic acid-glucose substituted + Peptidoglycan polymer (n-1 subunits) <=> H+ + Undecaprenylphosphate + glycerol teichoic acid (n=45), linked, glucose substituted in the cytosol_0. Teichoic acid (glucose substituted) export (EC 3.6.3.40), encoded by unknown gene and fig|1735669.4.peg.3040.
- Prenol-45n teichoic acid + Peptidoglycan polymer (n-1 subunits) <=> H+ + Undecaprenylphosphate + glycerol teichoic acid (n=45), linked, unsubstituted in the cytosol_0. Teichoic acid (unsubstituted) export (EC 3.6.3.40), encoded by fig|1735669.4.peg.3040 and unknown gene.
- Prenol-45n teichoic acid-alanine substituted + Peptidoglycan polymer (n-1 subunits) <=> H+ + Undecaprenylphosphate + glycerol teichoic acid (n=45), linked, D-ala substituted in the cytosol_0. Teichoic acid (D-alanine substituted) export (EC 3.6.3.40), encoded by fig|1735669.4.peg.3040 and unknown gene.
- Undecaprenyl-diphospho-N-acetylmuramoyl--N-acetylglucosamine-L-ala-D-glu-meso-2-6-diaminopimeloyl-D-ala-D-ala + Peptidoglycan polymer (n-1 subunits) <=> Bactoprenyl diphosphate + Peptidoglycan polymer (n subunits) in the cytosol_0. Peptidoglycan subunit synthesis, encoded by fig|1735669.4.peg.314 or fig|1735669.4.peg.313.
- H2O + ala-L-Thr-L <=> L-Alanine + L-Threonine in the cytosol_0. methionyl aminopeptidase, encoded by (fig|1735669.4.peg.2388 or fig|1735669.4.peg.263 or fig|1735669.4.peg.1604) or (fig|1735669.4.peg.1593 or fig|1735669.4.peg.908) or fig|1735669.4.peg.1843.
- H2O + Ala-Gln <=> L-Alanine + L-Glutamine in the cytosol_0. aminopeptidase (EC 3.4.13.18), encoded by (fig|1735669.4.peg.2388 or fig|1735669.4.peg.263 or fig|1735669.4.peg.1604) or (fig|1735669.4.peg.1593 or fig|1735669.4.peg.908) or fig|1735669.4.peg.1843.
- H2O + ala-L-asp-L <=> L-Alanine + L-Aspartate in the cytosol_0. aminopeptidase (EC 3.4.13.18), encoded by (fig|1735669.4.peg.1604 or fig|1735669.4.peg.2388 or fig|1735669.4.peg.263) or (fig|1735669.4.peg.1593 or fig|1735669.4.peg.908) or fig|1735669.4.peg.1843.
- H2O + Ala-His <=> L-Alanine + L-Histidine in the cytosol_0. aminopeptidase (EC 3.4.13.18), encoded by (fig|1735669.4.peg.2388 or fig|1735669.4.peg.263 or fig|1735669.4.peg.1604) or (fig|1735669.4.peg.1593 or fig|1735669.4.peg.908) or fig|1735669.4.peg.1843.
- H2O + H+ + met-L-ala-L <=> L-Alanine + L-Methionine in the cytosol_0. methionyl aminopeptidase, encoded by (fig|1735669.4.peg.1604 or fig|1735669.4.peg.263 or fig|1735669.4.peg.2388) or (fig|1735669.4.peg.908 or fig|1735669.4.peg.1593) or fig|1735669.4.peg.1843.
- H2O + Gly-Met <=> Glycine + L-Methionine in the cytosol_0. aminopeptidase (EC 3.4.13.18), encoded by (fig|1735669.4.peg.1604 or fig|1735669.4.peg.263 or fig|1735669.4.peg.2388) or (fig|1735669.4.peg.908 or fig|1735669.4.peg.1593) or fig|1735669.4.peg.1843.
- H2O + Gly-Leu <=> Glycine + L-Leucine in the cytosol_0. Gly-Leu aminopeptidase (EC 3.4.11.2), encoded by (fig|1735669.4.peg.2388 or fig|1735669.4.peg.263 or fig|1735669.4.peg.1604) or (fig|1735669.4.peg.1593 or fig|1735669.4.peg.908) or fig|1735669.4.peg.1843.
- H2O + gly-asn-L <=> Glycine + L-Asparagine in the cytosol_0. methionyl aminopeptidase, encoded by (fig|1735669.4.peg.2388 or fig|1735669.4.peg.263 or fig|1735669.4.peg.1604) or (fig|1735669.4.peg.908 or fig|1735669.4.peg.1593) or fig|1735669.4.peg.1843.
- H2O + H+ + N(alpha)-Benzyloxycarbonyl-L-leucine <=> CO2 + L-Leucine + Phenylcarbinol in the cytosol_0. N(alpha)-Benzyloxycarbonyl-L-leucine urethanehydrolase (EC 3.5.1.64), encoded by fig|1735669.4.peg.1016.
- H2O + 2 NAD + L-Histidinol <=> 2 NADH + 3 H+ + L-Histidine in the cytosol_0. L-Histidinol:NAD+ oxidoreductase (EC 1.1.1.23), encoded by fig|1735669.4.peg.1398 or fig|1735669.4.peg.690.
- ATP + L-Tyrosine + L-Cysteine + 1-deoxy-D-xylulose5-phosphate => H2O + CO2 + PPi + AMP + L-Alanine + 2 H+ + 4-Methyl-5--2-phosphoethyl-thiazole + 4-Hydroxy-benzylalcohol in the cytosol_0. thiazole phosphate synthesis, encoded by unknown genes and (fig|1735669.4.peg.486 or fig|1735669.4.peg.1965 or fig|1735669.4.peg.1879 or fig|1735669.4.peg.2117 or fig|1735669.4.peg.2093) and unknown genes and fig|1735669.4.peg.969.
- H2O + Steryl ester <=> Carboxylic acid + H+ + Sterol in the cytosol_0. Steryl-ester acylhydrolase (EC 3.1.1.13), encoded by fig|1735669.4.peg.3472.
- H2O + Amide <=> NH3 + Carboxylic acid in the cytosol_0. rxn07056 (EC 3.5.1.1, 3.5.1.12, 3.5.1.19), encoded by fig|1735669.4.peg.642 or fig|1735669.4.peg.2932 or (fig|1735669.4.peg.1240 or fig|1735669.4.peg.692) or fig|1735669.4.peg.2799.
- ATP + CoA + fa6 => PPi + AMP + fa6coa in the cytosol_0. FACOAL160(ISO) (EC 6.2.1.3), encoded by fig|1735669.4.peg.1370 or fig|1735669.4.peg.1277 or fig|1735669.4.peg.737 or fig|1735669.4.peg.1874.
- fa6coa + 1-isohexadecanoyl-sn-glycerol 3-phosphate => CoA + H+ + 1,2-diisohexadecanoyl-sn-glycerol 3-phosphate in the cytosol_0. isohexadecanoyl-1-acylglycerol-3-phosphate O-acyltransferase (EC 2.3.1.51), encoded by fig|1735669.4.peg.1132 or fig|1735669.4.peg.2165 or fig|1735669.4.peg.1372 or fig|1735669.4.peg.1943 or fig|1735669.4.peg.3221.
- CTP + 1,2-diisohexadecanoyl-sn-glycerol 3-phosphate <=> PPi + H+ + CDP-1,2-diisohexadecanoylglycerol in the cytosol_0. isohexadecanoyl-phosphatidate cytidylyltransferase (EC 2.7.7.41), encoded by fig|1735669.4.peg.1891.
- Glycerol-3-phosphate + CDP-1,2-diisohexadecanoylglycerol <=> CMP + Diisohexadecanoylphosphatidylglycerophosphate in the cytosol_0. isohexadecanoyl-CDPdiacylglycerol:sn-glycerol-3-phosphate 3-phosphatidyltransferase (EC 2.7.8.5), encoded by fig|1735669.4.peg.1361 or fig|1735669.4.peg.2033 or fig|1735669.4.peg.3321 or fig|1735669.4.peg.162.
- CoA + 2 H+ + 14-methyl-pentadecanoyl-ACP <=> fa6coa + ACP in the cytosol_0. 14-methyl-pentadecanoyl-ACP:[acyl-carrier-protein] transferase (EC 2.3.1.0), encoded by fig|1735669.4.peg.1746.
- CoA + Myristoyl-ACP <=> Myristoyl-CoA + ACP in the cytosol_0. Acyl carrier protein acetyltransferase, encoded by fig|1735669.4.peg.1746.
- H+ + Myristoyl-CoA + 1-tetradecanoyl-sn-glycerol 3-phosphate => CoA + 1,2-ditetradecanoyl-sn-glycerol 3-phosphate in the cytosol_0. myristoyl-1-acylglycerol-3-phosphate O-acyltransferase (EC 2.3.1.51), encoded by fig|1735669.4.peg.1372 or fig|1735669.4.peg.2165 or fig|1735669.4.peg.1132 or fig|1735669.4.peg.3221 or fig|1735669.4.peg.1943.
- CTP + 1,2-ditetradecanoyl-sn-glycerol 3-phosphate <=> PPi + H+ + CDP-1,2-ditetradecanoylglycerol in the cytosol_0. CDP-diacylglycerol synthetase (n-C14:0) (EC 2.7.7.41), encoded by fig|1735669.4.peg.1891.
- Glycerol-3-phosphate + CDP-1,2-ditetradecanoylglycerol <=> CMP + Phosphatidylglycerophosphate ditetradecanoyl in the cytosol_0. Phosphatidylglycerol synthase (n-C14:0) (EC 2.7.8.5), encoded by fig|1735669.4.peg.3321 or fig|1735669.4.peg.2033 or fig|1735669.4.peg.1361 or fig|1735669.4.peg.162.
- CoA + H+ + Octodecanoyl-ACP <=> strcoa + ACP in the cytosol_0. stearyl-ACP:[acyl-carrier-protein] transferase (EC 2.3.1.3), encoded by fig|1735669.4.peg.1746.
- H+ + strcoa + 1-octadecanoyl-sn-glycerol 3-phosphate => CoA + 1,2-dioctadecanoyl-sn-glycerol 3-phosphate in the cytosol_0. stearoyl-1-acylglycerol-3-phosphate O-acyltransferase (EC 2.3.1.51), encoded by fig|1735669.4.peg.1943 or fig|1735669.4.peg.3221 or fig|1735669.4.peg.1132 or fig|1735669.4.peg.2165 or fig|1735669.4.peg.1372.
- CTP + 1,2-dioctadecanoyl-sn-glycerol 3-phosphate <=> PPi + H+ + CDP-1,2-dioctadecanoylglycerol in the cytosol_0. CDP-diacylglycerol synthetase (n-C18:0) (EC 2.7.7.41), encoded by fig|1735669.4.peg.1891.
- Glycerol-3-phosphate + CDP-1,2-dioctadecanoylglycerol <=> CMP + Phosphatidylglycerophosphate dioctadecanoyl in the cytosol_0. Phosphatidylglycerol synthase (n-C18:0) (EC 2.7.8.5), encoded by fig|1735669.4.peg.162 or fig|1735669.4.peg.2033 or fig|1735669.4.peg.1361 or fig|1735669.4.peg.3321.
- Phosphatidylglycerophosphate dioctadecanoyl + H2O => H+ + Phosphatidylglycerol dioctadecanoyl + Phosphate in the cytosol_0. phosphatidylglycerol phosphate phosphatase (n-C18:0) (EC 3.1.3.27), encoded by unknown gene.
- 2 Phosphatidylglycerol dioctadecanoyl <=> Glycerol + Stearoylcardiolipin (B. subtilis) in the cytosol_0. stearoyl-cardiolipin synthase, encoded by fig|1735669.4.peg.2514.
- 2 Diisoheptadecanoylphosphatidylglycerol <=> Glycerol + Isoheptadecanoylcardiolipin (B. subtilis) in the cytosol_0. isoheptadecanoyl-cardiolipin synthase, encoded by fig|1735669.4.peg.2514.
- 2 Dianteisoheptadecanoylphosphatidylglycerol <=> Glycerol + Anteisoheptadecanoylcardiolipin (B. subtilis) in the cytosol_0. anteisoheptadecanoyl-cardiolipin synthase, encoded by fig|1735669.4.peg.2514.
- 2 Phosphatidylglycerol ditetradecanoyl <=> Glycerol + Myristoylcardiolipin (B. subtilis) in the cytosol_0. myristoyl-cardiolipin synthase, encoded by fig|1735669.4.peg.2514.
- 2 Diisohexadecanoylphosphatidylglycerol <=> Glycerol + Isohexadecanoylcardiolipin (B. subtilis) in the cytosol_0. isohexadecanoyl-cardiolipin synthase, encoded by fig|1735669.4.peg.2514.
- 2 Diisopentadecanoylphosphatidylglycerol <=> Glycerol + Isopentadecanoylcardiolipin (B. subtilis) in the cytosol_0. isopentadecanoyl-cardiolipin synthase, encoded by fig|1735669.4.peg.2514.
- 2 Phosphatidylglycerol dihexadecanoyl <=> Glycerol + Palmitoylcardiolipin (B. subtilis) in the cytosol_0. palmitoyl-cardiolipin synthase, encoded by fig|1735669.4.peg.2514.
- 2 Diisotetradecanoylphosphatidylglycerol <=> Glycerol + Isotetradecanoylcardiolipin (B. subtilis) in the cytosol_0. isotetradecanoyl-cardiolipin synthase, encoded by fig|1735669.4.peg.2514.
- 2 Dianteisopentadecanoylphosphatidylglycerol <=> Glycerol + Anteisopentadecanoylcardiolipin (B. subtilis) in the cytosol_0. anteisopentadecanoyl-cardiolipin synthase, encoded by fig|1735669.4.peg.2514.
- L-Serine + CDP-1,2-dioctadecanoylglycerol => phosphatidylserine dioctadecanoyl + 2 H+ + CMP in the cytosol_0. Phosphatidylserine syntase (n-C18:0) (EC 2.7.8.8), encoded by unknown gene.
- phosphatidylserine dioctadecanoyl + 2 H+ => CO2 + phosphatidylethanolamine dioctadecanoyl in the cytosol_0. Phosphatidylserine decarboxylase (n-C18:0) (EC 4.1.1.65), encoded by unknown gene.
- CoA + 2 H+ + 13-methyl-tetra-decanoyl-ACP <=> fa3coa + ACP in the cytosol_0. 13-methyl-tetra-decanoyl-ACP:[acyl-carrier-protein] transferase (EC 2.3.1.0), encoded by fig|1735669.4.peg.1746.
- fa3coa + 1-isopentadecanoyl-sn-glycerol 3-phosphate => CoA + H+ + 1,2-diisopentadecanoyl-sn-glycerol 3-phosphate in the cytosol_0. isopentadecanoyl-1-acylglycerol-3-phosphate O-acyltransferase (EC 2.3.1.51), encoded by fig|1735669.4.peg.1132 or fig|1735669.4.peg.1372 or fig|1735669.4.peg.2165 or fig|1735669.4.peg.1943 or fig|1735669.4.peg.3221.
- CTP + 1,2-diisopentadecanoyl-sn-glycerol 3-phosphate <=> PPi + H+ + CDP-1,2-diisopentadecanoylglycerol in the cytosol_0. isopentadecanoyl-phosphatidate cytidylyltransferase (EC 2.7.7.41), encoded by fig|1735669.4.peg.1891.
- Glycerol-3-phosphate + CDP-1,2-diisopentadecanoylglycerol <=> CMP + Diisopentadecanoylphosphatidylglycerophosphate in the cytosol_0. isopentadecanoyl-CDPdiacylglycerol:sn-glycerol-3-phosphate 3-phosphatidyltransferase (EC 2.7.8.5), encoded by fig|1735669.4.peg.162 or fig|1735669.4.peg.1361 or fig|1735669.4.peg.2033 or fig|1735669.4.peg.3321.
- 2-Methylbutyryl-CoA + ACP <=> CoA + H+ + 2-methylbutyryl-ACP in the cytosol_0. 2-methylbutanoyl-CoA:[acyl-carrier-protein] transferase (EC 2.3.1.0), encoded by fig|1735669.4.peg.1746.
- Malonyl-acyl-carrierprotein- + 2-methylbutyryl-ACP => CO2 + ACP + 4-methyl-3-oxo-hexanoyl-ACP in the cytosol_0. 4-methyl-3-oxo-hexanoyl-ACP:malonyl-[acyl-carrier-protein] C-acyltransferase (decarboxylating) (EC 2.3.1.0), encoded by fig|1735669.4.peg.1749 and fig|1735669.4.peg.1747.
- Isobutyryl-CoA + ACP <=> CoA + H+ + isobutyryl-ACP in the cytosol_0. 2-methylpropionyl-CoA:[acyl-carrier-protein] transferase (EC 2.3.1.0), encoded by fig|1735669.4.peg.1746.
- Malonyl-acyl-carrierprotein- + isobutyryl-ACP => CO2 + ACP + 4-methyl-3-oxo-pentanoyl-ACP in the cytosol_0. 2-methylpropionyl-ACP:malonyl-[acyl-carrier-protein] C-acyltransferase (decarboxylating) (EC 2.3.1.0), encoded by fig|1735669.4.peg.1749 and fig|1735669.4.peg.1747.
- CoA + 2 H+ + 14-methyl-hexa-decanoyl-ACP <=> fa12coa + ACP in the cytosol_0. 14-methyl-hexa-decanoyl-ACP:[acyl-carrier-protein] transferase (EC 2.3.1.0), encoded by fig|1735669.4.peg.1746.
- fa12coa + 1-anteisoheptadecanoyl-sn-glycerol 3-phosphate => CoA + H+ + 1,2-dianteisoheptadecanoyl-sn-glycerol 3-phosphate in the cytosol_0. anteisoheptadecanoyl-1-acylglycerol-3-phosphate O-acyltransferase (EC 2.3.1.51), encoded by fig|1735669.4.peg.1132 or fig|1735669.4.peg.1372 or fig|1735669.4.peg.2165 or fig|1735669.4.peg.1943 or fig|1735669.4.peg.3221.
- CTP + 1,2-dianteisoheptadecanoyl-sn-glycerol 3-phosphate <=> PPi + H+ + CDP-1,2-dianteisoheptadecanoylglycerol in the cytosol_0. anteisoheptadecanoyl-phosphatidate cytidylyltransferase (EC 2.7.7.41), encoded by fig|1735669.4.peg.1891.
- Glycerol-3-phosphate + CDP-1,2-dianteisoheptadecanoylglycerol <=> CMP + Dianteisoheptadecanoylphosphatidylglycerophosphate in the cytosol_0. anteisoheptadecanoyl-CDPdiacylglycerol:sn-glycerol-3-phosphate 3-phosphatidyltransferase (EC 2.7.8.5), encoded by fig|1735669.4.peg.3321 or fig|1735669.4.peg.1361 or fig|1735669.4.peg.2033 or fig|1735669.4.peg.162.
- Dianteisoheptadecanoylphosphatidylglycerophosphate + H2O => H+ + Dianteisoheptadecanoylphosphatidylglycerol + Phosphate in the cytosol_0. anteisoheptadecanoyl-Phosphatidylglycerophosphate phosphohydrolase (EC 3.1.3.27), encoded by unknown gene.
- CDP-1,2-dianteisoheptadecanoylglycerol + L-Serine => Dianteisoheptadecanoylphosphatidylserine + 2 H+ + CMP in the cytosol_0. anteisoheptadecanoyl-CDPdiacylglycerol-serine O-phosphatidyltransferase (EC 2.7.8.8), encoded by unknown gene.
- 2 H+ + Dianteisoheptadecanoylphosphatidylserine => Dianteisoheptadecanoylphosphatidylethanolamine + CO2 in the cytosol_0. anteisoheptadecanoyl-phosphatidylserine decarboxylase (EC 4.1.1.65), encoded by unknown gene.
- fa12coa + Glycerol-3-phosphate => CoA + 1-anteisoheptadecanoyl-sn-glycerol 3-phosphate in the cytosol_0. anteisoheptadecanoyl-glycerol-3-phosphate O-acyltransferase (EC 2.3.1.15), encoded by unknown gene.
- CoA + 2 H+ + 12-methyl-tetra-decanoyl-ACP <=> fa4coa + ACP in the cytosol_0. 12-methyl-tetra-decanoyl-ACP:[acyl-carrier-protein] transferase (EC 2.3.1.0), encoded by fig|1735669.4.peg.1746.
- fa4coa + 1-anteisopentadecanoyl-sn-glycerol 3-phosphate => CoA + H+ + 1,2-dianteisopentadecanoyl-sn-glycerol 3-phosphate in the cytosol_0. anteisopentadecanoyl-1-acylglycerol-3-phosphate O-acyltransferase (EC 2.3.1.51), encoded by fig|1735669.4.peg.1132 or fig|1735669.4.peg.2165 or fig|1735669.4.peg.1372 or fig|1735669.4.peg.1943 or fig|1735669.4.peg.3221.
- CTP + 1,2-dianteisopentadecanoyl-sn-glycerol 3-phosphate <=> PPi + H+ + CDP-1,2-dianteisopentadecanoylglycerol in the cytosol_0. anteisopentadecanoyl-phosphatidate cytidylyltransferase (EC 2.7.7.41), encoded by fig|1735669.4.peg.1891.
- Glycerol-3-phosphate + CDP-1,2-dianteisopentadecanoylglycerol <=> CMP + Dianteisopentadecanoylphosphatidylglycerophosphate in the cytosol_0. anteisopentadecanoyl-CDPdiacylglycerol:sn-glycerol-3-phosphate 3-phosphatidyltransferase (EC 2.7.8.5), encoded by fig|1735669.4.peg.3321 or fig|1735669.4.peg.1361 or fig|1735669.4.peg.2033 or fig|1735669.4.peg.162.
- CoA + 2 H+ + 12-methyl-tridecanoyl-ACP <=> fa1coa + ACP in the cytosol_0. 12-methyl-tridecanoyl-ACP:[acyl-carrier-protein] transferase (EC 2.3.1.0), encoded by fig|1735669.4.peg.1746.
- fa1coa + 1-isotetradecanoyl-sn-glycerol 3-phosphate => CoA + H+ + 1,2-diisotetradecanoyl-sn-glycerol 3-phosphate in the cytosol_0. isotetradecanoyl-1-acylglycerol-3-phosphate O-acyltransferase (EC 2.3.1.51), encoded by fig|1735669.4.peg.1132 or fig|1735669.4.peg.1372 or fig|1735669.4.peg.2165 or fig|1735669.4.peg.1943 or fig|1735669.4.peg.3221.
- CTP + 1,2-diisotetradecanoyl-sn-glycerol 3-phosphate <=> PPi + H+ + CDP-1,2-diisotetradecanoylglycerol in the cytosol_0. isotetradecanoyl-phosphatidate cytidylyltransferase (EC 2.7.7.41), encoded by fig|1735669.4.peg.1891.
- Glycerol-3-phosphate + CDP-1,2-diisotetradecanoylglycerol <=> CMP + Diisotetradecanoylphosphatidylglycerophosphate in the cytosol_0. isotetradecanoyl-CDPdiacylglycerol:sn-glycerol-3-phosphate 3-phosphatidyltransferase (EC 2.7.8.5), encoded by fig|1735669.4.peg.162 or fig|1735669.4.peg.3321 or fig|1735669.4.peg.2033 or fig|1735669.4.peg.1361.
- CoA + 2 H+ + 15-methyl-hexa-decanoyl-ACP <=> fa11coa + ACP in the cytosol_0. 15-methyl-hexa-decanoyl-ACP:[acyl-carrier-protein] transferase (EC 2.3.1.0), encoded by fig|1735669.4.peg.1746.
- fa11coa + 1-isoheptadecanoyl-sn-glycerol 3-phosphate => CoA + H+ + 1,2-diisoheptadecanoyl-sn-glycerol 3-phosphate in the cytosol_0. isoheptadecanoyl-1-acylglycerol-3-phosphate O-acyltransferase (EC 2.3.1.51), encoded by fig|1735669.4.peg.1132 or fig|1735669.4.peg.2165 or fig|1735669.4.peg.1372 or fig|1735669.4.peg.1943 or fig|1735669.4.peg.3221.
- CTP + 1,2-diisoheptadecanoyl-sn-glycerol 3-phosphate <=> PPi + H+ + CDP-1,2-diisoheptadecanoylglycerol in the cytosol_0. isoheptadecanoyl-phosphatidate cytidylyltransferase (EC 2.7.7.41), encoded by fig|1735669.4.peg.1891.
- Glycerol-3-phosphate + CDP-1,2-diisoheptadecanoylglycerol <=> CMP + Diisoheptadecanoylphosphatidylglycerophosphate in the cytosol_0. isoheptadecanoyl-CDPdiacylglycerol:sn-glycerol-3-phosphate 3-phosphatidyltransferase (EC 2.7.8.5), encoded by fig|1735669.4.peg.1361 or fig|1735669.4.peg.2033 or fig|1735669.4.peg.3321 or fig|1735669.4.peg.162.
- H2O + Diisoheptadecanoylphosphatidylglycerophosphate => Diisoheptadecanoylphosphatidylglycerol + Phosphate + H+ in the cytosol_0. isoheptadecanoyl-Phosphatidylglycerophosphate phosphohydrolase (EC 3.1.3.27), encoded by unknown gene.
- L-Serine + CDP-1,2-diisoheptadecanoylglycerol => 2 H+ + CMP + Diisoheptadecanoylphosphatidylserine in the cytosol_0. isoheptadecanoyl-CDPdiacylglycerol-serine O-phosphatidyltransferase (EC 2.7.8.8), encoded by unknown gene.
- 2 H+ + Diisoheptadecanoylphosphatidylserine => Diisoheptadecanoylphosphatidylethanolamine + CO2 in the cytosol_0. isoheptadecanoyl-phosphatidylserine decarboxylase (EC 4.1.1.65), encoded by unknown gene.
- fa11coa + Glycerol-3-phosphate => 1-isoheptadecanoyl-sn-glycerol 3-phosphate + CoA in the cytosol_0. isoheptadecanoyl-glycerol-3-phosphate O-acyltransferase (EC 2.3.1.15), encoded by unknown gene.
- Isovaleryl-CoA + ACP <=> CoA + H+ + isovaleryl-ACP in the cytosol_0. 3-methylbutanoyl-CoA:[acyl-carrier-protein] transferase (EC 2.3.1.0), encoded by fig|1735669.4.peg.1746.
- Malonyl-acyl-carrierprotein- + isovaleryl-ACP => CO2 + ACP + 5-methyl-3-oxo-hexanoyl-ACP in the cytosol_0. 3-methylbutanoyl-ACP:malonyl-[acyl-carrier-protein] C-acyltransferase (decarboxylating) (EC 2.3.1.0), encoded by fig|1735669.4.peg.1749 and fig|1735669.4.peg.1747.
- H2O + CO2 + ACP + Myristoyl-ACP + 2 NADP => 2 NADPH + Malonyl-acyl-carrierprotein- + 2 H+ + Dodecanoyl-ACP in the cytosol_0. fatty-acyl-ACP synthase (n-C14:0ACP), mitochondrial, encoded by unknown gene.
- H+ + Dodecanoyl-ACP + 1-dodecanoyl-sn-glycerol 3-phosphate => ACP + 1,2-didodecanoyl-sn-glycerol 3-phosphate in the cytosol_0. 1-tetradecanoyl-sn-glycerol 3-phosphate O-acyltransferase (n-C12:0) (EC 2.3.1.51), encoded by fig|1735669.4.peg.3221 or fig|1735669.4.peg.1943 or fig|1735669.4.peg.2165 or fig|1735669.4.peg.1372 or fig|1735669.4.peg.1132.
- CTP + 1,2-didodecanoyl-sn-glycerol 3-phosphate <=> PPi + H+ + CDP-1,2-didodecanoylglycerol in the cytosol_0. CDP-diacylglycerol synthetase (n-C12:0) (EC 2.7.7.41), encoded by fig|1735669.4.peg.1891.
- Glycerol-3-phosphate + CDP-1,2-didodecanoylglycerol <=> CMP + Phosphatidylglycerophosphate didodecanoyl in the cytosol_0. Phosphatidylglycerol synthase (n-C12:0) (EC 2.7.8.5), encoded by fig|1735669.4.peg.2033 or fig|1735669.4.peg.1361 or fig|1735669.4.peg.3321 or fig|1735669.4.peg.162.
- Malonyl-acyl-carrierprotein- + 7-methyl-octanoyl-ACP => CO2 + ACP + 9-methyl-3-oxo-decanoyl-ACP in the cytosol_0. 7-methyl-octanoyl-ACP:malonyl-[acyl-carrier-protein] C-acyltransferase (decarboxylating) (EC 2.3.1.0), encoded by fig|1735669.4.peg.1749 and fig|1735669.4.peg.1747.
- NADPH + H+ + 9-methyl-3-oxo-decanoyl-ACP <=> NADP + 9-methyl-3-hydroxy-decanoyl-ACP in the cytosol_0. 9-methyl-3-oxo-decanoyl-ACP:NADP+ oxidoreductase (EC 1.1.1.0), encoded by fig|1735669.4.peg.1665 or fig|1735669.4.peg.1209 or fig|1735669.4.peg.175 or fig|1735669.4.peg.3574 or fig|1735669.4.peg.2909 or fig|1735669.4.peg.1036 or fig|1735669.4.peg.3475 or fig|1735669.4.peg.548 or fig|1735669.4.peg.1450 or fig|1735669.4.peg.877.
- 9-methyl-3-hydroxy-decanoyl-ACP => H2O + 9-methyl-trans-dec-2-enoyl-ACP in the cytosol_0. 9-methyl-3-hydroxy-decanoyl-ACP hydro-lyase (EC 4.2.1.0), encoded by unknown gene.
- NADPH + H+ + 9-methyl-trans-dec-2-enoyl-ACP => NADP + 9-methyl-decanoyl-ACP in the cytosol_0. 9-methyl-trans-dec-2-enoyl-ACP:NADP+ oxidoreductase (A-specific) (EC 1.3.1.0), encoded by fig|1735669.4.peg.1420.
- Malonyl-acyl-carrierprotein- + 9-methyl-decanoyl-ACP => CO2 + ACP + 11-methyl-3-oxo-dodecanoyl-ACP in the cytosol_0. 9-methyl-decanoyl-ACP:malonyl-[acyl-carrier-protein] C-acyltransferase (decarboxylating) (EC 2.3.1.0), encoded by fig|1735669.4.peg.1749 and fig|1735669.4.peg.1747.
- NADPH + H+ + 11-methyl-3-oxo-dodecanoyl-ACP <=> NADP + 11-methyl-3-hydroxy-dodecanoyl-ACP in the cytosol_0. 11-methyl-3-oxo-dodecanoyl-ACP:NADP+ oxidoreductase (EC 1.1.1.0), encoded by fig|1735669.4.peg.1450 or fig|1735669.4.peg.548 or fig|1735669.4.peg.877 or fig|1735669.4.peg.1036 or fig|1735669.4.peg.3475 or fig|1735669.4.peg.175 or fig|1735669.4.peg.1209 or fig|1735669.4.peg.1665 or fig|1735669.4.peg.2909 or fig|1735669.4.peg.3574.
- 11-methyl-3-hydroxy-dodecanoyl-ACP => 11-methyl-trans-dodec-2-enoyl-ACP + H2O in the cytosol_0. 11-methyl-3-hydroxy-dodecanoyl-ACP hydro-lyase (EC 4.2.1.0), encoded by unknown gene.
- NADPH + H+ + 11-methyl-trans-dodec-2-enoyl-ACP => NADP + 11-methyl-dodecanoyl-ACP in the cytosol_0. 11-methyl-trans-dodec-2-enoyl-ACP:NADP+ oxidoreductase (A-specific) (EC 1.3.1.0), encoded by fig|1735669.4.peg.1420.
- Malonyl-acyl-carrierprotein- + 11-methyl-dodecanoyl-ACP => CO2 + ACP + 13-methyl-3-oxo-tetra-decanoyl-ACP in the cytosol_0. 11-methyl-dodecanoyl-ACP:malonyl-[acyl-carrier-protein] C-acyltransferase (decarboxylating) (EC 2.3.1.0), encoded by fig|1735669.4.peg.1747 and fig|1735669.4.peg.1749.
- NADPH + H+ + 13-methyl-3-oxo-tetra-decanoyl-ACP <=> NADP + 13-methyl-3-hydroxy-tetra-decanoyl-ACP in the cytosol_0. 13-methyl-3-oxo-tetra-decanoyl-ACP:NADP+ oxidoreductase (EC 1.1.1.0), encoded by fig|1735669.4.peg.877 or fig|1735669.4.peg.1450 or fig|1735669.4.peg.548 or fig|1735669.4.peg.3475 or fig|1735669.4.peg.1036 or fig|1735669.4.peg.3574 or fig|1735669.4.peg.2909 or fig|1735669.4.peg.175 or fig|1735669.4.peg.1665 or fig|1735669.4.peg.1209.
- 13-methyl-3-hydroxy-tetra-decanoyl-ACP => 13-methyl-trans-tetra-dec-2-enoyl-ACP + H2O in the cytosol_0. 13-methyl-3-hydroxy-tetra-decanoyl-ACP hydro-lyase (EC 4.2.1.0), encoded by unknown gene.
- NADPH + H+ + 13-methyl-trans-tetra-dec-2-enoyl-ACP => NADP + 13-methyl-tetra-decanoyl-ACP in the cytosol_0. 13-methyl-trans-tetra-dec-2-enoyl-ACP:NADP+ oxidoreductase (A-specific) (EC 1.3.1.0), encoded by fig|1735669.4.peg.1420.
- Malonyl-acyl-carrierprotein- + 13-methyl-tetra-decanoyl-ACP => CO2 + ACP + 15-methyl-3-oxo-hexa-decanoyl-ACP in the cytosol_0. 13-methyl-tetra-decanoyl-ACP:malonyl-[acyl-carrier-protein] C-acyltransferase (decarboxylating) (EC 2.3.1.0), encoded by fig|1735669.4.peg.1747 and fig|1735669.4.peg.1749.
- NADPH + H+ + 15-methyl-3-oxo-hexa-decanoyl-ACP <=> NADP + 15-methyl-3-hydroxy-hexa-decanoyl-ACP in the cytosol_0. 15-methyl-3-oxo-hexa-decanoyl-ACP:NADP+ oxidoreductase (EC 1.1.1.0), encoded by fig|1735669.4.peg.1036 or fig|1735669.4.peg.3475 or fig|1735669.4.peg.175 or fig|1735669.4.peg.1209 or fig|1735669.4.peg.1665 or fig|1735669.4.peg.2909 or fig|1735669.4.peg.3574 or fig|1735669.4.peg.1450 or fig|1735669.4.peg.548 or fig|1735669.4.peg.877.
- 15-methyl-3-hydroxy-hexa-decanoyl-ACP => H2O + 15-methyl-trans-hexa-dec-2-enoyl-ACP in the cytosol_0. 15-methyl-3-hydroxy-hexa-decanoyl-ACP hydro-lyase (EC 4.2.1.0), encoded by unknown gene.
- NADPH + H+ + 15-methyl-trans-hexa-dec-2-enoyl-ACP => NADP + 15-methyl-hexa-decanoyl-ACP in the cytosol_0. 15-methyl-trans-hexa-dec-2-enoyl-ACP:NADP+ oxidoreductase (A-specific) (EC 1.3.1.0), encoded by fig|1735669.4.peg.1420.
- Malonyl-acyl-carrierprotein- + 6-methyl-octanoyl-ACP => CO2 + ACP + 8-methyl-3-oxo-decanoyl-ACP in the cytosol_0. 6-methyl-octanoyl-ACP:malonyl-[acyl-carrier-protein] C-acyltransferase (decarboxylating) (EC 2.3.1.0), encoded by fig|1735669.4.peg.1747 and fig|1735669.4.peg.1749.
- NADPH + H+ + 8-methyl-3-oxo-decanoyl-ACP <=> NADP + 8-methyl-3-hydroxy-decanoyl-ACP in the cytosol_0. 8-methyl-3-oxo-decanoyl-ACP:NADP+ oxidoreductase (EC 1.1.1.0), encoded by fig|1735669.4.peg.3574 or fig|1735669.4.peg.2909 or fig|1735669.4.peg.175 or fig|1735669.4.peg.1209 or fig|1735669.4.peg.1665 or fig|1735669.4.peg.3475 or fig|1735669.4.peg.1036 or fig|1735669.4.peg.877 or fig|1735669.4.peg.1450 or fig|1735669.4.peg.548.
- 8-methyl-3-hydroxy-decanoyl-ACP => H2O + 8-methyl-trans-dec-2-enoyl-ACP in the cytosol_0. 8-methyl-3-hydroxy-decanoyl-ACP hydro-lyase (EC 4.2.1.0), encoded by unknown gene.
- NADPH + H+ + 8-methyl-trans-dec-2-enoyl-ACP => NADP + 8-methyl-decanoyl-ACP in the cytosol_0. 8-methyl-trans-dec-2-enoyl-ACP:NADP+ oxidoreductase (A-specific) (EC 1.3.1.0), encoded by fig|1735669.4.peg.1420.
- Malonyl-acyl-carrierprotein- + 8-methyl-decanoyl-ACP => CO2 + ACP + 10-methyl-3-oxo-dodecanoyl-ACP in the cytosol_0. 8-methyl-decanoyl-ACP:malonyl-[acyl-carrier-protein] C-acyltransferase (decarboxylating) (EC 2.3.1.0), encoded by fig|1735669.4.peg.1749 and fig|1735669.4.peg.1747.
- NADPH + H+ + 10-methyl-3-oxo-dodecanoyl-ACP <=> NADP + 10-methyl-3-hydroxy-dodecanoyl-ACP in the cytosol_0. 10-methyl-3-oxo-dodecanoyl-ACP:NADP+ oxidoreductase (EC 1.1.1.0), encoded by fig|1735669.4.peg.2909 or fig|1735669.4.peg.3574 or fig|1735669.4.peg.1665 or fig|1735669.4.peg.1209 or fig|1735669.4.peg.175 or fig|1735669.4.peg.3475 or fig|1735669.4.peg.1036 or fig|1735669.4.peg.877 or fig|1735669.4.peg.548 or fig|1735669.4.peg.1450.
- 10-methyl-3-hydroxy-dodecanoyl-ACP => 10-methyl-trans-dodec-2-enoyl-ACP + H2O in the cytosol_0. 10-methyl-3-hydroxy-dodecanoyl-ACP hydro-lyase (EC 4.2.1.0), encoded by unknown gene.
- NADPH + H+ + 10-methyl-trans-dodec-2-enoyl-ACP => NADP + 10-methyl-dodecanoyl-ACP in the cytosol_0. 10-methyl-trans-dodec-2-enoyl-ACP:NADP+ oxidoreductase (A-specific) (EC 1.3.1.0), encoded by fig|1735669.4.peg.1420.
- Malonyl-acyl-carrierprotein- + 10-methyl-dodecanoyl-ACP => CO2 + ACP + 12-methyl-3-oxo-tetra-decanoyl-ACP in the cytosol_0. 10-methyl-dodecanoyl-ACP:malonyl-[acyl-carrier-protein] C-acyltransferase (decarboxylating) (EC 2.3.1.0), encoded by fig|1735669.4.peg.1749 and fig|1735669.4.peg.1747.